Aromatic amino acid biosynthesis in Natranaerofaba carboxydovora ANCO1

Genome GCF_022539405.1 (Clostridia); 18 of 23 orthologous groups present.

- AroGA, 3-deoxy-D-arabino-heptulosonate 7-phosphate (DAHP) synthase (COG2876; EC 2.5.1.54): ACONDI_RS02355 (WP_241079890.1, 279 aa), ACONDI_RS03900 (WP_241080173.1, 337 aa), ACONDI_RS06145 (WP_241080590.1, 336 aa)
- AroB, 3-dehydroquinate synthetase (COG0337; EC 4.2.3.4): ACONDI_RS03980 (WP_241080189.1, 362 aa)
- AroQ, 3-dehydroquinate dehydratase (COG0757; EC 4.2.1.10): ACONDI_RS07710 (WP_241080887.1, 143 aa)
- AroE, Shikimate 5-dehydrogenase (COG0169; EC 1.1.1.25): ACONDI_RS07820 (WP_241077982.1, 283 aa)
- AroK, Shikimate kinase (COG0703; EC 2.7.1.71): ACONDI_RS07760 (WP_241080897.1, 170 aa)
- AroA, 5-enolpyruvylshikimate-3-phosphate synthase (COG0128; EC 2.5.1.19): ACONDI_RS03910 (WP_241080175.1, 436 aa)
- AroC, Chorismate synthase (COG0082; EC 4.2.3.5): ACONDI_RS03975 (WP_241080188.1, 392 aa)
- AroH, Chorismate mutase AroH (COG4401; EC 5.4.99.5): ACONDI_RS07350 (WP_241080818.1, 122 aa)
- PheA2, Prephenate dehydratase (COG0077; EC 4.2.1.51): ACONDI_RS12260 (WP_241078837.1, 278 aa)
- TyrA, Prephenate dehydrogenase (COG0287; EC 1.3.1.12): ACONDI_RS03905 (WP_241080174.1, 284 aa)
- TrpE, Anthranilate/para-aminobenzoate synthases component I (COG0147): ACONDI_RS00655 (WP_241079574.1, 518 aa), ACONDI_RS12665 (WP_241078915.1, 459 aa)
- PabA, Anthranilate/para-aminobenzoate synthase component II (glutamine amidotransferase) (COG0512): ACONDI_RS00660 (WP_241079575.1, 199 aa), ACONDI_RS12670 (WP_241080959.1, 192 aa)
- TrpD, Anthranilate phosphoribosyltransferase glycosyltransferase domain (COG0547; EC 2.4.2.18): ACONDI_RS00665 (WP_241079576.1, 360 aa)
- TrpF, Phosphoribosylanthranilate isomerase (COG0135; EC 5.3.1.24): ACONDI_RS00675 (WP_241079578.1, 226 aa)
- TrpC, Indole-3-glycerol phosphate synthase (COG0134; EC 4.1.1.48): ACONDI_RS00670 (WP_241079577.1, 299 aa)
- TrpA, Tryptophan synthase alpha chain (COG0159; EC 4.2.1.20): ACONDI_RS00685 (WP_241079580.1, 271 aa)
- TrpB, Tryptophan synthase beta chain (COG0133; EC 4.2.1.20): ACONDI_RS00680 (WP_241079579.1, 417 aa)
- TrpB2, Predicted alternative tryptophan synthase beta-subunit (paralog of TrpB) (COG1350; EC 4.2.1.20): ACONDI_RS06855 (WP_241080722.1, 453 aa)
Not found in this genome: AroG1 (COG0722), AroG2 (COG3200), AroD (COG0710), AroK2 (COG1685), PheA (COG1605)
